Phenylalanine, tyrosine and tryptophan biosynthesis - Fusarium venenatum
KEGG pathway fvn00400
Organism: Fusarium venenatum (Eukaryotes > Fungi > Ascomycetes > Sordariomycetes)
Genes are placed on KEGG's reference pathway by orthology. The organism may not use every step.
Class: Metabolism > Amino acid metabolism

## Shikimate pathway, phosphoenolpyruvate + erythrose-4P => chorismate (module M00022, complete in this genome)
(1) Phosphoenolpyruvate + D-Erythrose 4-phosphate => 2-Dehydro-3-deoxy-D-arabino-heptonate 7-phosphate. Phosphoenolpyruvate + D-Erythrose 4-phosphate + H2O <=> 2-Dehydro-3-deoxy-D-arabino-heptonate 7-phosphate + Orthophosphate (R01826, EC 2.5.1.54). Catalysed by 3-deoxy-7-phosphoheptulonate synthase: FVRRES_00648, FVRRES_01805, FVRRES_04920.
(2) 2-Dehydro-3-deoxy-D-arabino-heptonate 7-phosphate => 3-Dehydroquinate. 2-Dehydro-3-deoxy-D-arabino-heptonate 7-phosphate <=> 3-Dehydroquinate + Orthophosphate (R03083, EC 4.2.3.4). Catalysed by 3-dehydroquinate synthase: FVRRES_12408; pentafunctional AROM polypeptide: FVRRES_07367.
(3) 3-Dehydroquinate <=> 3-Dehydroshikimate. 3-Dehydroquinate <=> 3-Dehydroshikimate + H2O (R03084, EC 4.2.1.10). Catalysed by 3-dehydroquinate dehydratase I: FVRRES_03445; 3-dehydroquinate dehydratase II: FVRRES_09247; pentafunctional AROM polypeptide: FVRRES_07367.
(4) 3-Dehydroshikimate <=> Shikimate. Shikimate + NADP+ <=> 3-Dehydroshikimate + NADPH + H+ (R02413, EC 1.1.1.25). Catalysed by pentafunctional AROM polypeptide: FVRRES_07367.
(5) Shikimate => Shikimate 3-phosphate. ATP + Shikimate <=> ADP + Shikimate 3-phosphate (R02412, EC 2.7.1.71). Catalysed by pentafunctional AROM polypeptide: FVRRES_07367.
(6) Shikimate 3-phosphate <=> 5-O-(1-Carboxyvinyl)-3-phosphoshikimate. Phosphoenolpyruvate + Shikimate 3-phosphate <=> Orthophosphate + 5-O-(1-Carboxyvinyl)-3-phosphoshikimate (R03460, EC 2.5.1.19). Catalysed by pentafunctional AROM polypeptide: FVRRES_07367.
(7) 5-O-(1-Carboxyvinyl)-3-phosphoshikimate => Chorismate. 5-O-(1-Carboxyvinyl)-3-phosphoshikimate <=> Chorismate + Orthophosphate (R01714, EC 4.2.3.5). Catalysed by chorismate synthase: FVRRES_01981.

## Tryptophan biosynthesis, chorismate => tryptophan (module M00023, complete in this genome)
(1) Chorismate => Anthranilate. Chorismate + Ammonia <=> Anthranilate + Pyruvate + H2O (R00985, EC 4.1.3.27). Catalysed by anthranilate synthase component I: FVRRES_11221; anthranilate synthase / indole-3-glycerol phosphate synthase / phosphoribosylanthranilate isomerase: FVRRES_08675. Alternatively: Chorismate + L-Glutamine <=> Anthranilate + Pyruvate + L-Glutamate (R00986, EC 4.1.3.27). Catalysed by anthranilate synthase component I: FVRRES_11221; anthranilate synthase / indole-3-glycerol phosphate synthase / phosphoribosylanthranilate isomerase: FVRRES_08675.
(2) Anthranilate <=> N-(5-Phospho-D-ribosyl)anthranilate. N-(5-Phospho-D-ribosyl)anthranilate + Diphosphate <=> Anthranilate + 5-Phospho-alpha-D-ribose 1-diphosphate (R01073, EC 2.4.2.18). Catalysed by anthranilate phosphoribosyltransferase: FVRRES_00774.
(3) N-(5-Phospho-D-ribosyl)anthranilate <=> 1-(2-Carboxyphenylamino)-1-deoxy-D-ribulose 5-phosphate (R03509, EC 5.3.1.24). Catalysed by anthranilate synthase / indole-3-glycerol phosphate synthase / phosphoribosylanthranilate isomerase: FVRRES_08675.
(4) 1-(2-Carboxyphenylamino)-1-deoxy-D-ribulose 5-phosphate <=> Indoleglycerol phosphate. 1-(2-Carboxyphenylamino)-1-deoxy-D-ribulose 5-phosphate <=> Indoleglycerol phosphate + CO2 + H2O (R03508, EC 4.1.1.48). Catalysed by anthranilate synthase / indole-3-glycerol phosphate synthase / phosphoribosylanthranilate isomerase: FVRRES_08675.
(5) Indoleglycerol phosphate <=> L-Tryptophan. L-Serine + Indoleglycerol phosphate <=> L-Tryptophan + D-Glyceraldehyde 3-phosphate + H2O (R02722, EC 4.2.1.20). Catalysed by tryptophan synthase: FVRRES_10100; tryptophan synthase beta chain: FVRRES_10731.

## Phenylalanine biosynthesis, chorismate => phenylpyruvate => phenylalanine (module M00024, complete in this genome)
(1) Chorismate <=> Prephenate (R01715, EC 5.4.99.5). Catalysed by chorismate mutase: FVRRES_13122.
(2) Prephenate => Phenylpyruvate. Prephenate <=> Phenylpyruvate + H2O + CO2 (R01373, EC 4.2.1.51). Catalysed by prephenate dehydratase: FVRRES_08739.
(3) Phenylpyruvate <=> L-Phenylalanine. L-Phenylalanine + 2-Oxoglutarate <=> Phenylpyruvate + L-Glutamate (R00694, EC 2.6.1.1, 2.6.1.5, 2.6.1.57, 2.6.1.9). Catalysed by histidinol-phosphate aminotransferase: FVRRES_13069; aromatic amino acid aminotransferase I / 2-aminoadipate transaminase: FVRRES_01575; aspartate aminotransferase, cytoplasmic: FVRRES_04530, FVRRES_10517, FVRRES_10908, FVRRES_11072, FVRRES_12971; aspartate aminotransferase, mitochondrial: FVRRES_10103.

## Tyrosine biosynthesis, chorismate => HPP => tyrosine (module M00025, complete in this genome)
(1) Chorismate <=> Prephenate. Reaction R01715 (FVRRES_13122), as in step 1 of module M00024.
(2) Prephenate <=> 3-(4-Hydroxyphenyl)pyruvate. Prephenate + NADP+ <=> 3-(4-Hydroxyphenyl)pyruvate + CO2 + NADPH + H+ (R01730, EC 1.3.1.13). Catalysed by prephenate dehydrogenase (NADP+): FVRRES_07199.
(3) 3-(4-Hydroxyphenyl)pyruvate <=> L-Tyrosine. L-Tyrosine + 2-Oxoglutarate <=> 3-(4-Hydroxyphenyl)pyruvate + L-Glutamate (R00734, EC 2.6.1.1, 2.6.1.5, 2.6.1.57, 2.6.1.9). Catalysed by histidinol-phosphate aminotransferase: FVRRES_13069; aromatic amino acid aminotransferase I / 2-aminoadipate transaminase: FVRRES_01575; aspartate aminotransferase, cytoplasmic: FVRRES_04530, FVRRES_10517, FVRRES_10908, FVRRES_11072, FVRRES_12971; aspartate aminotransferase, mitochondrial: FVRRES_10103.

## Further reactions
* L-Arogenate => L-Phenylalanine. L-Arogenate <=> L-Phenylalanine + H2O + CO2 (R00691, EC 4.2.1.51). Catalysed by prephenate dehydratase: FVRRES_08739.
* 3-Dehydroshikimate => 3,4-Dihydroxybenzoate. 3-Dehydroshikimate <=> 3,4-Dihydroxybenzoate + H2O (R01627, EC 4.2.1.118). Catalysed by 3-dehydroshikimate dehydratase: FVRRES_06905, FVRRES_09248.
* Indoleglycerol phosphate <=> Indole. Indoleglycerol phosphate <=> Indole + D-Glyceraldehyde 3-phosphate (R02340, EC 4.2.1.20). Catalysed by tryptophan synthase beta chain: FVRRES_10731.
* Indole => L-Tryptophan. L-Serine + Indole <=> L-Tryptophan + H2O (R00674, EC 4.2.1.20). Catalysed by tryptophan synthase beta chain: FVRRES_10731.
* L-Phenylalanine => Phenylpyruvate. L-Phenylalanine + H2O + Oxygen <=> Phenylpyruvate + Ammonia + Hydrogen peroxide (R00689, EC 1.4.3.2). Catalysed by L-amino-acid oxidase: FVRRES_04066, FVRRES_04249.
* L-Tyrosine => 3-(4-Hydroxyphenyl)pyruvate. L-Tyrosine + H2O + Oxygen <=> 3-(4-Hydroxyphenyl)pyruvate + Ammonia + Hydrogen peroxide (R00729, EC 1.4.3.2). Catalysed by L-amino-acid oxidase: FVRRES_04066, FVRRES_04249.
* Quinate <=> 3-Dehydroquinate. Quinate + NAD+ <=> 3-Dehydroquinate + NADH + H+ (R01872, EC 1.1.1.24). Catalysed by quinate dehydrogenase: FVRRES_06901, FVRRES_09249.

## Modules complete in this genome
* Shikimate pathway, phosphoenolpyruvate + erythrose-4P => chorismate (M00022)
* Tryptophan biosynthesis, chorismate => tryptophan (M00023)
* Phenylalanine biosynthesis, chorismate => phenylpyruvate => phenylalanine (M00024)
* Tyrosine biosynthesis, chorismate => HPP => tyrosine (M00025)
